S-adenosyl-L-methionine biosynthesis in Algibacter luteus

Class: Amino-acid biosynthesis. Proteins placed by automatic annotation (unreviewed entries).

Sub-pathway: S-adenosyl-L-methionine from L-methionine
Step 1 of 1: methionine adenosyltransferase (EC 2.5.1.6). Genes: metK (SAMN05216261_2187, A0A1M6F407)
  L-methionine + ATP + H2O = S-adenosyl-L-methionine + phosphate + diphosphate [RHEA:21080]
